RNA biosynthesis > RNA polymerase I-dependent transcription > TFIf basal transcription factor heterodimer > large subunit
Beta vulgaris, MapMan bin assignment (PLAZA 5.0)

Identifier: 15.2.5.2
Parent bin: RNA biosynthesis > RNA polymerase I-dependent transcription > TFIf basal transcription factor heterodimer

Genes assigned to this bin (2):
- EL10Ac7g16378
- EL10Ac7g16380
